A KEGG organism pathway
Organism: Neisseria sicca (Prokaryotes > Bacteria > Betaproteobacteria > Neisseria)
The steps and any description are KEGG's general ones. This genome's genes are matched to them by orthology.

## Reaction sequence 1
Step 1: UDP => dUDP. dUDP + Thioredoxin disulfide + H2O <=> Thioredoxin + UDP (R02018, EC 1.17.4.1). Catalysed by ribonucleoside-diphosphate reductase alpha chain: nrdA (J7445_05005); ribonucleoside-diphosphate reductase beta chain: nrdB (J7445_04995).
Step 2: dUDP <=> dUTP. ATP + dUDP <=> ADP + dUTP (R02331, EC 2.7.4.6). Catalysed by nucleoside-diphosphate kinase: ndk (J7445_06165).
Step 3: dUTP => dUMP. dUTP + H2O <=> dUMP + Diphosphate (R02100, EC 3.6.1.23). Catalysed by dUTP diphosphatase: dut (J7445_02360).
Step 4: dUMP => dTMP. dUMP + 5,10-Methylenetetrahydrofolate <=> Dihydrofolate + dTMP (R02101, EC 2.1.1.45). Catalysed by thymidylate synthase: J7445_07665.
Step 5: dTMP => dTDP. ATP + dTMP <=> ADP + dTDP (R02094, EC 2.7.4.9). Catalysed by dTMP kinase: J7445_07910.
Step 6: dTDP <=> dTTP. ATP + dTDP <=> ADP + dTTP (R02093, EC 2.7.4.6). Catalysed by nucleoside-diphosphate kinase: ndk.

## Reaction sequence 2
Step 1: UMP <=> UDP. ATP + UMP <=> ADP + UDP (R00158, EC 2.7.4.22). Catalysed by uridylate kinase: J7445_11160.
Step 2: UDP <=> UTP. ATP + UDP <=> ADP + UTP (R00156, EC 2.7.4.6). Catalysed by nucleoside-diphosphate kinase: ndk.
Step 3: UTP => CTP. ATP + UTP + Ammonia <=> ADP + Orthophosphate + CTP (R00571, EC 6.3.4.2). Catalysed by CTP synthase: J7445_07515. Alternatively: ATP + UTP + L-Glutamine + H2O <=> ADP + Orthophosphate + CTP + L-Glutamate (R00573, EC 6.3.4.2). Catalysed by CTP synthase: J7445_07515.
Step 4: CTP <=> CDP. ATP + CDP <=> ADP + CTP (R00570, EC 2.7.4.6). Catalysed by nucleoside-diphosphate kinase: ndk.

## Reaction sequence 3
Step 1: ADP => dADP. dADP + Thioredoxin disulfide + H2O <=> Thioredoxin + ADP (R02017, EC 1.17.4.1). Catalysed by ribonucleoside-diphosphate reductase alpha chain: nrdA; ribonucleoside-diphosphate reductase beta chain: nrdB.
Step 2: dADP => dATP. ATP + dADP <=> ADP + dATP (R01137, EC 2.7.4.6). Catalysed by nucleoside-diphosphate kinase: ndk.
Step 3: New starting compound: GDP => dGDP. dGDP + Thioredoxin disulfide + H2O <=> GDP + Thioredoxin (R02019, EC 1.17.4.1). Catalysed by ribonucleoside-diphosphate reductase alpha chain: nrdA; ribonucleoside-diphosphate reductase beta chain: nrdB.
Step 4: dGDP => dGTP. ATP + dGDP <=> ADP + dGTP (R01857, EC 2.7.4.6). Catalysed by nucleoside-diphosphate kinase: ndk.
Step 5: New starting compound: CDP => dCDP. dCDP + Thioredoxin disulfide + H2O <=> Thioredoxin + CDP (R02024, EC 1.17.4.1). Catalysed by ribonucleoside-diphosphate reductase alpha chain: nrdA; ribonucleoside-diphosphate reductase beta chain: nrdB.
Step 6: dCDP <=> dCTP. ATP + dCDP <=> ADP + dCTP (R02326, EC 2.7.4.6). Catalysed by nucleoside-diphosphate kinase: ndk.
Step 7: New starting compound: UDP => dUDP. Reaction R02018 (nrdA, nrdB), as in step 1 of reaction sequence 1.
Step 8: dUDP <=> dUTP. Reaction R02331 (ndk), as in step 2 of reaction sequence 1.

## Reaction sequence 4
Step 1: L-Glutamine => Carbamoyl phosphate. 2 ATP + L-Glutamine + HCO3- + H2O <=> 2 ADP + Orthophosphate + L-Glutamate + Carbamoyl phosphate (R00575, EC 6.3.5.5). Catalysed by carbamoyl-phosphate synthase large subunit: carB (J7445_07785), J7445_11535; carbamoyl-phosphate synthase small subunit: carA (J7445_07745).
Step 2: Carbamoyl phosphate => N-Carbamoyl-L-aspartate. Carbamoyl phosphate + L-Aspartate <=> Orthophosphate + N-Carbamoyl-L-aspartate (R01397, EC 2.1.3.2). Catalysed by aspartate carbamoyltransferase catalytic subunit: pyrB (J7445_10650).
Step 3: N-Carbamoyl-L-aspartate <=> (S)-Dihydroorotate. (S)-Dihydroorotate + H2O <=> N-Carbamoyl-L-aspartate (R01993, EC 3.5.2.3). Catalysed by dihydroorotase: pyrC (J7445_01895).
Step 4: (S)-Dihydroorotate <=> Orotate. (S)-Dihydroorotate + Fumarate <=> Orotate + Succinate (R01867, EC 1.3.98.1). Catalysed by dihydroorotate dehydrogenase (fumarate): J7445_05750. Alternatively: (S)-Dihydroorotate + Quinone <=> Orotate + Hydroquinone (R01868, EC 1.3.5.2). Catalysed by dihydroorotate dehydrogenase: J7445_11375.
Step 5: Orotate + 5-Phospho-alpha-D-ribose 1-diphosphate <=> Orotidine 5'-phosphate. Orotidine 5'-phosphate + Diphosphate <=> Orotate + 5-Phospho-alpha-D-ribose 1-diphosphate (R01870, EC 2.4.2.10). Catalysed by orotate phosphoribosyltransferase: pyrE (J7445_11195).
Step 6: Orotidine 5'-phosphate => UMP. Orotidine 5'-phosphate <=> UMP + CO2 (R00965, EC 4.1.1.23). Catalysed by orotidine-5'-phosphate decarboxylase: pyrF (J7445_02315).

## Further reactions
* 3-Oxopropanoate => 3-Hydroxypropanoate. 3-Hydroxypropanoate + NADP+ <=> 3-Oxopropanoate + NADPH + H+ (R09289, EC 1.1.1.-). Catalysed by 3-hydroxy acid dehydrogenase / malonic semialdehyde reductase: J7445_02770.
* Uracil => UMP. UMP + Diphosphate <=> Uracil + 5-Phospho-alpha-D-ribose 1-diphosphate (R00966, EC 2.4.2.9). Catalysed by uracil phosphoribosyltransferase: upp (J7445_06680).
* UMP => Uridine. UMP + H2O <=> Uridine + Orthophosphate (R00963, EC 3.1.3.5). Catalysed by 5'/3'-nucleotidase: surE (J7445_02685).
* dUMP => dUDP. ATP + dUMP <=> ADP + dUDP (R02098, EC 2.7.4.9). Catalysed by dTMP kinase: J7445_07910.
* dUMP => Deoxyuridine. dUMP + H2O <=> Deoxyuridine + Orthophosphate (R02102, EC 3.1.3.5). Catalysed by 5'/3'-nucleotidase: surE.
* dTMP => Thymidine. dTMP + H2O <=> Thymidine + Orthophosphate (R01569, EC 3.1.3.5). Catalysed by 5'/3'-nucleotidase: surE.
* dTTP => dTMP. dTTP + H2O <=> dTMP + Diphosphate (R11323, EC 3.6.1.-). Catalysed by nucleoside triphosphate pyrophosphatase: maf (J7445_07390).
* UTP => UMP. UTP + H2O <=> UMP + Diphosphate (R00662, EC 3.6.1.-). Catalysed by nucleoside triphosphate pyrophosphatase: maf.
* UTP => dUTP. UTP + Formate <=> dUTP + CO2 + H2O (R11635, EC 1.1.98.6). Catalysed by ribonucleoside-triphosphate reductase (formate): nrdD (J7445_05670).
* CTP => CMP. CTP + H2O <=> CMP + Diphosphate (R00515, EC 3.6.1.-). Catalysed by nucleoside triphosphate pyrophosphatase: maf.
* CMP => Cytidine. CMP + H2O <=> Cytidine + Orthophosphate (R00511, EC 3.1.3.5). Catalysed by 5'/3'-nucleotidase: surE.
* CMP <=> CDP. ATP + CMP <=> ADP + CDP (R00512, EC 2.7.4.25). Catalysed by CMP/dCMP kinase: J7445_06185.
* dCMP => Deoxycytidine. dCMP + H2O <=> Deoxycytidine + Orthophosphate (R01664, EC 3.1.3.5). Catalysed by 5'/3'-nucleotidase: surE.
* dCMP <=> dCDP. ATP + dCMP <=> ADP + dCDP (R01665, EC 2.7.4.25). Catalysed by CMP/dCMP kinase: J7445_06185.
* 2'-Deoxy-5-hydroxymethylcytidine-5'-diphosphate => 2'-Deoxy-5-hydroxymethylcytidine-5'-triphosphate. 2'-Deoxy-5-hydroxymethylcytidine-5'-diphosphate + ATP <=> 2'-Deoxy-5-hydroxymethylcytidine-5'-triphosphate + ADP (R00139, EC 2.7.4.6). Catalysed by nucleoside-diphosphate kinase: ndk.
* dCTP => dUTP. dCTP + H2O <=> dUTP + Ammonia (R02325, EC 3.5.4.13). Catalysed by dCTP deaminase: J7445_03430.
* CTP => dCTP. CTP + Formate <=> dCTP + CO2 + H2O (R11636, EC 1.1.98.6). Catalysed by ribonucleoside-triphosphate reductase (formate): nrdD.
* 3'-UMP => Uridine. 3'-UMP + H2O <=> Uridine + Orthophosphate (R01877, EC 3.1.3.6). Catalysed by 5'/3'-nucleotidase: surE.
* 3'-CMP => Cytidine. 3'-CMP + H2O <=> Cytidine + Orthophosphate (R02370, EC 3.1.3.6). Catalysed by 5'/3'-nucleotidase: surE.

This pathway is Pyrimidine metabolism - Neisseria sicca.
KEGG pathway nsc00240
Class: Metabolism > Nucleotide metabolism

## Modules complete in this genome
* Pyrimidine ribonucleotide biosynthesis, UMP => UDP/UTP,CDP/CTP (M00052)
* Deoxyribonucleotide biosynthesis, ADP/GDP/CDP/UDP => dATP/dGTP/dCTP/dUTP (M00053)
* Pyrimidine deoxyribonucleotide biosynthesis, UDP => dTTP (M00938)
